One subsystem of EMBL GEMs Corynebacterium marinum DSM 44953, a genome-scale metabolic model of Corynebacterium marinum DSM 44953: 3 reactions and 3 genes.
The model file names no subsystems; reactions are grouped by the subsystem or pathway that their identifiers have in BiGG, VMH, KEGG or MetaCyc, so a group may be only a fragment of its pathway.

- ATP + CoA + Hexadecanoate (n-C16:0) -> AMP + Palmitoyl-CoA (n-C16:0CoA) + Diphosphate in the cytosol. Fatty acid  CoA ligase  hexadecanoate (EC 6.2.1.3), encoded by WP_042620646.1 or WP_084602698.1 or WP_084603096.1.
- ATP + CoA + Hexadecenoate (n-C16:1) -> AMP + Hexadecenoyl-CoA (n-C16:1CoA) + Diphosphate in the cytosol. Fatty acid  CoA ligase  hexadecenoate, encoded by WP_042620646.1 or WP_084602698.1.
- ATP + CoA + Octadecenoate (n-C18:1) -> AMP + Octadecenoyl-CoA (n-C18:1CoA) + Diphosphate in the cytosol. Fatty acid  CoA ligase  octadecenoate, encoded by WP_042620646.1 or WP_084602698.1.

Genes: WP_042620646.1, WP_084602698.1, WP_084603096.1

Subsystem: Fatty acid activation